Energy Metabolism in Francisella tularensis subsp tularensis SCHU S4
Subsystem of EMBL GEMs Francisella tularensis subsp tularensis SCHU S4, a genome-scale metabolic model of Francisella tularensis subsp tularensis SCHU S4. It holds 6 reactions and 3 genes.
The model file names no subsystems; reactions are grouped by the subsystem or pathway that their identifiers have in BiGG, VMH, KEGG or MetaCyc, so a group may be only a fragment of its pathway.

- 3 H+ [cytosol] + Menaquinone 8 [cytosol] + Formate [periplasm] => Menaquinol 8 [cytosol] + CO2 [periplasm] + 2 H+ [periplasm]. Formate Dehydrogenase (menaquinone-8) (periplasm) 2 protons (EC 1.2.2.1), no gene assigned.
- 2 Fe3+ [extracellular space] + Ubiquinol [cytosol] => 2 Fe2+ [extracellular space] + 2 H+ [extracellular space] + Ubiquinone [cytosol]. Quinon:iron(III) oxidoreductase, no gene assigned.
- 2 H2 + NADP+ + Ferredoxin (oxidized form 4:2) <=> 3 H+ + NADPH + Ferredoxin (reduced form 4:2) in the cytosol. Ferredoxin NADPH linked hydrogenase, no gene assigned.
- 3 H+ [cytosol] + NADH [cytosol] + Ubiquinone [cytosol] => NAD+ [cytosol] + 2 H+ [extracellular space] + Ubiquinol [cytosol]. NADH dehydrogenase, encoded by YP_169112.1.
- NADH + 2 Rubredoxin oxidized => H+ + NAD+ + 2 Rubredoxin reduced in the cytosol. Rubredoxin oxidoreductase, encoded by YP_169618.1 and YP_170368.1.
- 4 H+ + O2 + 4 Rubredoxin reduced => 2 H2O + 4 Rubredoxin oxidized in the cytosol. Rubredoxin oxygen reductase, no gene assigned.